Organism: Streptantibioticus cattleyicolor NRRL 8057 = DSM 46488. Proteins placed by automatic annotation (unreviewed entries).

Sub-pathway: UDP-N-acetyl-alpha-D-glucosamine from N-acetyl-alpha-D-glucosamine 1-phosphate
Step 1 of 1: UDP-N-acetylglucosamine diphosphorylase (EC 2.7.7.23); glucosamine-1-phosphate N-acetyltransferase (EC 2.3.1.157). Genes: glmU (SCATT_21170, G8WZJ1)
  N-acetyl-alpha-D-glucosamine 1-phosphate + UTP + H(+) = UDP-N-acetyl-alpha-D-glucosamine + diphosphate [RHEA:13509]
  alpha-D-glucosamine 1-phosphate + acetyl-CoA = N-acetyl-alpha-D-glucosamine 1-phosphate + CoA + H(+) [RHEA:13725]

Pathway: UDP-N-acetyl-alpha-D-glucosamine biosynthesis (nucleotide-sugar biosynthesis) in Streptantibioticus cattleyicolor NRRL 8057 = DSM 46488.
